L-leucine biosynthesis in Desulfitobacterium hafniense DCB-2

Class: Amino-acid biosynthesis. Proteins placed by automatic annotation (unreviewed entries).

Sub-pathway: L-leucine from 3-methyl-2-oxobutanoate
Step 1 of 4: 2-isopropylmalate synthase (EC 2.3.3.13). Genes: leuA (Dhaf_1012, B8FYI5)
  3-methyl-2-oxobutanoate + acetyl-CoA + H2O = (2S)-2-isopropylmalate + CoA + H(+) [RHEA:21524]
Step 2 of 4: 3-isopropylmalate dehydratase (EC 4.2.1.33). Genes: leuC (Dhaf_2485, B8FU99), leuD (Dhaf_2486, B8FUA0)
  (2R,3S)-3-isopropylmalate = (2S)-2-isopropylmalate [RHEA:32287]
Step 3 of 4: 3-isopropylmalate dehydrogenase (EC 1.1.1.85). Genes: leuB (Dhaf_2487, B8FUA1)
  (2R,3S)-3-isopropylmalate + NAD(+) = 4-methyl-2-oxopentanoate + CO2 + NADH [RHEA:32271]
Step 4 of 4: branched-chain-amino-acid transaminase (EC 2.6.1.42). Genes: ilvE (Dhaf_2480, B8FU94)
  L-leucine + 2-oxoglutarate = 4-methyl-2-oxopentanoate + L-glutamate [RHEA:18321]
  L-valine + 2-oxoglutarate = 3-methyl-2-oxobutanoate + L-glutamate [RHEA:24813]
  L-isoleucine + 2-oxoglutarate = (S)-3-methyl-2-oxopentanoate + L-glutamate [RHEA:24801]
